# Rbm34
Organism: Rattus norvegicus (translated from human by orthology)
Identifier: Q5M9F1
Protein name: RNA-binding protein 34

Regulation collected from pathway and interaction resources:
- A6J4J4 acts on Rbm34 [SPIKE; PMID 17525332]
- Atr acts on Rbm34 [SPIKE; PMID 18077418]
- Binding partners, no direction known: Ikbkg [InnateDB, Lit-BM-17; PMID 20098747]